Tyrosine metabolism in Mycobacterium colombiense CECT 3035
Subsystem of EMBL GEMs Mycobacterium colombiense CECT 3035, a genome-scale metabolic model of Mycobacterium colombiense CECT 3035. It holds 3 reactions and 2 genes.
The model file names no subsystems; reactions are grouped by the subsystem or pathway that their identifiers have in BiGG, VMH, KEGG or MetaCyc, so a group may be only a fragment of its pathway.

1. 5 carboxymethyl 2 hydroxymuconate delta isomerase (5CM2HMUDI), EC 5.3.3.10
   5-Carboxymethyl-2-hydroxymuconate => 5-Carboxy-2-oxohept-3-enedioate  (cytosol)

2. 2-hydroxyhepta-2,4-diene-1,7-dioate isomerase (HHDDI)
   2-Hydroxyhepta-2-4-dienedioate <=> 2-Oxohept-3-ene-1,7-dioate  (cytosol)
   Genes: MCOL_RS21680

3. 2-oxo-hept-3-ene-1,7-dioate hydratase (OHEDH), EC 4.2.1.-
   H2O + 2-Oxohept-3-ene-1,7-dioate => 2,4-Dihydroxyhept-2-enedioate  (cytosol)
   Genes: MCOL_RS12995

Genes: MCOL_RS21680, MCOL_RS12995